Organism: Streptohalobacillus salinus. Proteins placed by automatic annotation (unreviewed entries).

Sub-pathway: malonyl-CoA from acetyl-CoA
Step 1 of 1: biotin carboxylase (EC 6.3.4.14). Genes: DES38_104100 (A0A2V3WEV7)
  N(6)-biotinyl-L-lysyl-[protein] + hydrogencarbonate + ATP = N(6)-carboxybiotinyl-L-lysyl-[protein] + ADP + phosphate + H(+) [RHEA:13501]
Step 1 of 1: acetyl-CoA carboxytransferase (EC 2.1.3.15). Genes: accD (DES38_1148, A0A2V3W357), accA (DES38_1147, A0A2V3W7C3)
  N(6)-carboxybiotinyl-L-lysyl-[protein] + acetyl-CoA = N(6)-biotinyl-L-lysyl-[protein] + malonyl-CoA [RHEA:54728]

Pathway: malonyl-CoA biosynthesis (lipid metabolism) in Streptohalobacillus salinus.
